Organism: Bifidobacterium lemurum. Proteins placed by automatic annotation (unreviewed entries).

Sub-pathway: phenylpyruvate from prephenate
Step 1 of 1: prephenate dehydratase (EC 4.2.1.51). Genes: BLEM_0167 (A0A261FW90)
  prephenate + H(+) = 3-phenylpyruvate + CO2 + H2O [RHEA:21648]

Pathway: L-phenylalanine biosynthesis (amino-acid biosynthesis) in Bifidobacterium lemurum.
